Pathway: Glutathione metabolism - Candidatus Accumulibacter cognatus
KEGG pathway acog00480
Organism: Candidatus Accumulibacter cognatus (Prokaryotes > Bacteria > Betaproteobacteria > Accumulibacter)
The steps and any description are KEGG's general ones. This genome's genes are matched to them by orthology.
Only part of this genome's gene assignments is listed here.
Class: Metabolism > Metabolism of other amino acids

Glutathione biosynthesis, glutamate => glutathione (module M00118, complete in this genome)
(1) L-Glutamate => gamma-L-Glutamyl-L-cysteine. ATP + L-Glutamate + L-Cysteine <=> ADP + Orthophosphate + gamma-L-Glutamyl-L-cysteine (R00894, EC 6.3.2.2). Catalysed by glutamate---cysteine ligase: gshA (HWD57_15480).
(2) gamma-L-Glutamyl-L-cysteine => Glutathione. ATP + gamma-L-Glutamyl-L-cysteine + Glycine <=> ADP + Orthophosphate + Glutathione (R00497, EC 6.3.2.3). Catalysed by glutathione synthase: gshB (HWD57_15485).

Further reactions
* Glutathione => Glutathione disulfide. Hydrogen peroxide + 2 Glutathione <=> Glutathione disulfide + 2 H2O (R00274, EC 1.11.1.9). Catalysed by glutathione peroxidase: HWD57_02495.
* Cys-Gly => Glycine + L-Cysteine. Cys-Gly + H2O <=> L-Cysteine + Glycine (R00899, EC 3.4.11.2). Catalysed by aminopeptidase N: pepN (HWD57_11215).
* R-S-Cysteinylglycine => S-Substituted L-cysteine + Glycine. R-S-Cysteinylglycine + H2O <=> S-Substituted L-cysteine + Glycine (R04951, EC 3.4.11.2). Catalysed by aminopeptidase N: pepN.
* NADP+ => NADPH. Isocitrate + NADP+ <=> 2-Oxoglutarate + CO2 + NADPH + H+ (R00267, EC 1.1.1.42). Catalysed by isocitrate dehydrogenase: icd (HWD57_07190).

Modules complete in this genome
* Glutathione biosynthesis, glutamate => glutathione (M00118)
